FMN biosynthesis in Rhodoferax sediminis

Class: Cofactor biosynthesis. Proteins placed by automatic annotation (unreviewed entries).

Sub-pathway: FMN from riboflavin (ATP route)
Step 1 of 1: riboflavin kinase (EC 2.7.1.26); FAD synthase (EC 2.7.7.2). Genes: EUB48_05575 (A0A515D8T0)
  riboflavin + ATP = FMN + ADP + H(+) [RHEA:14357]
  FMN + ATP + H(+) = FAD + diphosphate [RHEA:17237]
